Organism: Triticum aestivum
Source: MapMan bin assignment (PLAZA 5.0)

Genes assigned to this bin (3):
- LOC123060980 (protein pleiotropic regulatory locus 1)
- LOC123069565 (protein pleiotropic regulatory locus 1)
- LOC123078054 (protein pleiotropic regulatory locus 1)

MapMan bin: RNA processing > pre-mRNA splicing > spliceosome-associated non-snRNP MOS4-associated complex (MAC) > core components > component PRL1/MAC2
Identifier: 16.2.5.1.3
Parent bin: RNA processing > pre-mRNA splicing > spliceosome-associated non-snRNP MOS4-associated complex (MAC) > core components
